Other glycan degradation - Salmo trutta (river trout)
KEGG pathway stru00511
Organism: Salmo trutta (river trout) (Eukaryotes > Animals > Fishes > other Teleostei)
Projected from a reference pathway through KEGG orthologs, so not all of it need apply to this organism.
Class: Metabolism > Glycan biosynthesis and metabolism

Genes
115173402: sialidase-1-like [K01186; EC 3.2.1.18]
neu1 (115176015): sialidase-1-like [K01186; EC 3.2.1.18]
man2c1 (115192986): alpha-mannosidase [K01191; EC 3.2.1.24]
manba (115173039): beta-mannosidase [K01192; EC 3.2.1.25]
115176398: lysosomal acid glucosylceramidase-like [K01201; EC 3.2.1.45]
115177217: lysosomal acid glucosylceramidase-like [K01201; EC 3.2.1.45]
fuca2 (115172225): plasma alpha-L-fucosidase [K01206; EC 3.2.1.51]
115187227: tissue alpha-L-fucosidase-like [K01206; EC 3.2.1.51]
fuca1 (115189047): tissue alpha-L-fucosidase [K01206; EC 3.2.1.51]
engase (115154164): mannosyl-glycoprotein endo-beta-N-acetylglucosaminidase [K01227; EC 3.2.1.96]
115200125: mannosyl-glycoprotein endo-beta-N-acetylglucosaminidase [K01227; EC 3.2.1.96]
zgc:153169 (115153141): uncharacterized protein LOC115153141 [K01444; EC 3.5.1.26]
aga (115170787): N(4)-(beta-N-acetylglucosaminyl)-L-asparaginase [K01444; EC 3.5.1.26]
glb1 (115191921): beta-galactosidase [K12309; EC 3.2.1.23]
115147423: lysosomal alpha-mannosidase-like [K12311; EC 3.2.1.24]
115191200: lysosomal alpha-mannosidase-like [K12311; EC 3.2.1.24]
man2b2 (115198111): epididymis-specific alpha-mannosidase [K12312; EC 3.2.1.24]
115159850: LOW QUALITY PROTEIN: beta-hexosaminidase subunit beta-like [K12373; EC 3.2.1.52]
hexa (115197752): beta-hexosaminidase subunit alpha-like isoform X1 [K12373; EC 3.2.1.52]
hexb (115203828): beta-hexosaminidase subunit beta-like isoform X1 [K12373; EC 3.2.1.52]
115171678: hexosaminidase D-like [K14459; EC 3.2.1.52]
hexd (115201243): hexosaminidase D [K14459; EC 3.2.1.52]
gba2 (115194427): non-lysosomal glucosylceramidase [K17108; EC 3.2.1.45]
